MapMan bin: Vesicle trafficking > Golgi-ER retrograde trafficking > protein cargo receptor activities > K/HDEL-signature cargo receptor (ERD2)
Species: Tarenaya hassleriana
Database: MapMan bin assignment (PLAZA 5.0)
Identifier: 22.2.2.4
Parent bin: Vesicle trafficking > Golgi-ER retrograde trafficking > protein cargo receptor activities

Genes assigned to this bin (3):
- THA.LOC104802667
- THA.LOC104804620
- THA.LOC104820612
